FAD biosynthesis in Streptosporangium roseum DSM 43021

Class: Cofactor biosynthesis. Proteins placed by automatic annotation (unreviewed entries).

Sub-pathway: FAD from FMN
Step 1 of 1: FAD synthase (EC 2.7.7.2); riboflavin kinase (EC 2.7.1.26). Genes: Sros_2129 (D2AXU3)
  FMN + ATP + H(+) = FAD + diphosphate [RHEA:17237]
  riboflavin + ATP = FMN + ADP + H(+) [RHEA:14357]
